Glycerophospholipid metabolism in Weissella jogaejeotgali FOL01
Subsystem of EMBL GEMs Weissella jogaejeotgali FOL01, a genome-scale metabolic model of Weissella jogaejeotgali FOL01. It holds 37 reactions and 8 genes.
The model file names no subsystems; reactions are grouped by the subsystem or pathway that their identifiers have in BiGG, VMH, KEGG or MetaCyc, so a group may be only a fragment of its pathway.

reaction | equation | compartment | EC | gene rule | PMID
Aldose reductase (acetol) | Acetol + H+ + NADH → (R)-Propane-1,2-diol + NAD+ | cytosol | - | WP_075269569.1 | -
Diacylglycerol kinase (n-C14:1) | 1,2-Diacyl-sn-glycerol (ditetradec-7-enoyl, n-C14:1) + ATP → ADP + H+ + 1,2-ditetradec-7-enoyl-sn-glycerol 3-phosphate | cytosol | - | WP_075269374.1 | -
Glycerophosphodiester phosphodiesterase (Glycerophosphoglycerol) | Glycerophosphoglycerol + H2O → Glycerol + Glycerol 3-phosphate + H+ | cytosol | 3.1.4.46 | WP_075269165.1 or WP_075269933.1 | -
Glycerol-3-phosphate acyltransferase (C12:0) | Dodecanoyl-ACP (n-C12:0ACP) + Glycerol 3-phosphate → 1-dodecanoyl-sn-glycerol 3-phosphate + Acyl carrier protein | cytosol | 2.3.1.15 | WP_075269989.1 | -
1-tetradecanoyl-sn-glycerol 3-phosphate O-acyltransferase (n-C12:0) | 1-dodecanoyl-sn-glycerol 3-phosphate + Dodecanoyl-ACP (n-C12:0ACP) → Acyl carrier protein + 1,2-didodecanoyl-sn-glycerol 3-phosphate | cytosol | 2.3.1.51 | - | -
Glycerol-3-phosphate acyltransferase (C14:0) | Glycerol 3-phosphate + Myristoyl-ACP (n-C14:0ACP) → 1-tetradecanoyl-sn-glycerol 3-phosphate + Acyl carrier protein | cytosol | 2.3.1.15 | WP_075269989.1 | -
1-tetradecanoyl-sn-glycerol 3-phosphate O-acyltransferase (n-C14:0) | 1-tetradecanoyl-sn-glycerol 3-phosphate + Myristoyl-ACP (n-C14:0ACP) → Acyl carrier protein + 1,2-ditetradecanoyl-sn-glycerol 3-phosphate | cytosol | 2.3.1.51 | - | -
Glycerol-3-phosphate acyltransferase (C16:0) | Glycerol 3-phosphate + Palmitoyl-ACP (n-C16:0ACP) → 1-hexadecanoyl-sn-glycerol 3-phosphate + Acyl carrier protein | cytosol | 2.3.1.15 | WP_075269835.1 or WP_075269989.1 | -
1-hexadecanoyl-sn-glycerol 3-phosphate O-acyltransferase (n-C16:0) | 1-hexadecanoyl-sn-glycerol 3-phosphate + Palmitoyl-ACP (n-C16:0ACP) → Acyl carrier protein + 1,2-dihexadecanoyl-sn-glycerol 3-phosphate | cytosol | 2.3.1.51 | - | -
Glycerol-3-phosphate acyltransferase (C18:0) | Glycerol 3-phosphate + Octadecanoyl-ACP (n-C18:0ACP) → 1-octadecanoyl-sn-glycerol 3-phosphate + Acyl carrier protein | cytosol | 2.3.1.15 | WP_075269835.1 or WP_075269989.1 | -
1-octadecanoyl-sn-glycerol 3-phosphate O-acyltransferase (n-C18:0) | 1-octadecanoyl-sn-glycerol 3-phosphate + Octadecanoyl-ACP (n-C18:0ACP) → Acyl carrier protein + 1,2-dioctadecanoyl-sn-glycerol 3-phosphate | cytosol | 2.3.1.51 | - | -
Glycerol-3-phosphate acyltransferase (C18:1) | Glycerol 3-phosphate + Cis-octadec-11-enoyl-[acyl-carrier protein] (n-C18:1) → 1-octadec-11-enoyl-sn-glycerol 3-phosphate + Acyl carrier protein | cytosol | 2.3.1.15 | WP_075269835.1 or WP_075269989.1 | -
1-octadec-7-enoyl-sn-glycerol 3-phosphate O-acyltransferase (n-C18:1) | 1-octadec-11-enoyl-sn-glycerol 3-phosphate + Cis-octadec-11-enoyl-[acyl-carrier protein] (n-C18:1) → Acyl carrier protein + 1,2-dioctadec-11-enoyl-sn-glycerol 3-phosphate | cytosol | 2.3.1.51 | - | -
Glycerol-3-phosphate dehydrogenase (NAD) | Glycerol 3-phosphate + NAD+ ⇌ Dihydroxyacetone phosphate + H+ + NADH | cytosol | 1.1.1.94 | WP_075269214.1 | -
Glycerol 3 phosphate dehydrogenase  menaquinone 7 | Glycerol 3-phosphate + Menaquinone 7 → Dihydroxyacetone phosphate + Menaquinol 7 | cytosol | - | WP_075268921.1 | -
Lysophospholipase L2 (2-acylglycerophosphotidate, n-C12:0) | 2-dodecanoyl-sn-glycerol 3-phosphate + H2O → Dodecanoate (n-C12:0) + Glycerol 3-phosphate + 2 H+ | cytosol | 3.1.1.5 | - | -
2-acyl-glycerophospho-ethanolamine acyltransferase (n-C12:0) | 2-Acyl-sn-glycero-3-phosphoethanolamine (n-C12:0) + ATP + Dodecanoate (n-C12:0) → AMP + Phosphatidylethanolamine (didodecanoyl, n-C12:0) + Diphosphate | cytosol | - | - | -
Lysophospholipase L2 (2-acylglycerophosphotidate, n-C14:0) | 2-tetradecanoyl-sn-glycerol 3-phosphate + H2O → Glycerol 3-phosphate + 2 H+ + Tetradecanoate (n-C14:0) | cytosol | 3.1.1.5 | - | -
2-acyl-glycerophospho-ethanolamine acyltransferase (n-C14:0) | 2-Acyl-sn-glycero-3-phosphoethanolamine (n-C14:0) + ATP + Tetradecanoate (n-C14:0) → AMP + Phosphatidylethanolamine (ditetradecanoyl, n-C14:0) + Diphosphate | cytosol | - | - | -
Lysophospholipase L2 (2-acylglycerophosphotidate, n-C16:0) | 2-hexadecanoyl-sn-glycerol 3-phosphate + H2O → Glycerol 3-phosphate + 2 H+ + Hexadecanoate (n-C16:0) | cytosol | 3.1.1.5 | - | -
2-acyl-glycerophospho-ethanolamine acyltransferase (n-C16:0) | 2-Acyl-sn-glycero-3-phosphoethanolamine (n-C16:0) + ATP + Hexadecanoate (n-C16:0) → AMP + Phosphatidylethanolamine (dihexadecanoyl, n-C16:0) + Diphosphate | cytosol | 2.3.1.40 | - | -
Lysophospholipase L2 (2-acylglycerophosphotidate, n-C18:0) | 2-octadecanoyl-sn-glycerol 3-phosphate + H2O → Glycerol 3-phosphate + 2 H+ + Octadecanoate (n-C18:0) | cytosol | 3.1.1.5 | - | -
2-acyl-glycerophospho-ethanolamine acyltransferase (n-C18:0) | 2-Acyl-sn-glycero-3-phosphoethanolamine (n-C18:0) + ATP + Octadecanoate (n-C18:0) → AMP + Phosphatidylethanolamine (dioctadecanoyl, n-C18:0) + Diphosphate | cytosol | 2.3.1.40 | - | -
Lysophospholipase L2 (2-acylglycerophosphotidate, n-C18:1) | 2-octadec-11-enoyl-sn-glycerol 3-phosphate + H2O → Glycerol 3-phosphate + 2 H+ + Octadecenoate (n-C18:1) | cytosol | - | - | -
2-acyl-glycerophospho-ethanolamine acyltransferase (n-C18:1) | 2-Acyl-sn-glycero-3-phosphoethanolamine (n-C18:1) + ATP + Octadecenoate (n-C18:1) → AMP + Phosphatidylethanolamine (dioctadec-11-enoyl, n-C18:1) + Diphosphate | cytosol | - | - | -
Phosphatidate phosphatase (periplasmic, n-C14:1) | H2O + 1,2-ditetradec-7-enoyl-sn-glycerol 3-phosphate → 1,2-Diacyl-sn-glycerol (ditetradec-7-enoyl, n-C14:1) + Phosphate | periplasm | - | - | -
Phospholipase A1 (phosphatidate, n-C12:0) (periplasm) | H2O + 1,2-didodecanoyl-sn-glycerol 3-phosphate → 2-dodecanoyl-sn-glycerol 3-phosphate + Dodecanoate (n-C12:0) | periplasm | 3.1.1.32 | - | -
Phospholipase A1 (phosphatidate, n-C14:0) (periplasm) | H2O + 1,2-ditetradecanoyl-sn-glycerol 3-phosphate → 2-tetradecanoyl-sn-glycerol 3-phosphate + Tetradecanoate (n-C14:0) | periplasm | 3.1.1.32 | - | -
Phospholipase A1 (phosphatidate, n-C16:0) (periplasm) | H2O + 1,2-dihexadecanoyl-sn-glycerol 3-phosphate → 2-hexadecanoyl-sn-glycerol 3-phosphate + Hexadecanoate (n-C16:0) | periplasm | 3.1.1.32 | - | -
Phospholipase A1 (phosphatidate, n-C18:0) (periplasm) | H2O + 1,2-dioctadecanoyl-sn-glycerol 3-phosphate → 2-octadecanoyl-sn-glycerol 3-phosphate + Octadecanoate (n-C18:0) | periplasm | 3.1.1.32 | - | -
Phospholipase A1 (phosphatidate, n-C18:1) (periplasm) | H2O + 1,2-dioctadec-11-enoyl-sn-glycerol 3-phosphate → 2-octadec-11-enoyl-sn-glycerol 3-phosphate + Octadecenoate (n-C18:1) | periplasm | - | - | -
Phospholipase A1 (phosphatidylethanolamine, n-C12:0) (periplasm) | H2O + Phosphatidylethanolamine (didodecanoyl, n-C12:0) → 2-Acyl-sn-glycero-3-phosphoethanolamine (n-C12:0) + Dodecanoate (n-C12:0) + H+ | periplasm | - | - | -
Phospholipase A1 (phosphatidylethanolamine, n-C14:0) (periplasm) | H2O + Phosphatidylethanolamine (ditetradecanoyl, n-C14:0) → 2-Acyl-sn-glycero-3-phosphoethanolamine (n-C14:0) + H+ + Tetradecanoate (n-C14:0) | periplasm | - | - | -
Phospholipase A1 (phosphatidylethanolamine, n-C16:0) (periplasm) | H2O + Phosphatidylethanolamine (dihexadecanoyl, n-C16:0) → 2-Acyl-sn-glycero-3-phosphoethanolamine (n-C16:0) + H+ + Hexadecanoate (n-C16:0) | periplasm | 3.1.1.32 | - | -
Phospholipase A1 (phosphatidylethanolamine, n-C18:0) (periplasm) | H2O + Phosphatidylethanolamine (dioctadecanoyl, n-C18:0) → 2-Acyl-sn-glycero-3-phosphoethanolamine (n-C18:0) + H+ + Octadecanoate (n-C18:0) | periplasm | 3.1.1.32 | - | -
Phospholipase A1 (phosphatidylethanolamine, n-C18:1) (periplasm) | H2O + Phosphatidylethanolamine (dioctadec-11-enoyl, n-C18:1) → 2-Acyl-sn-glycero-3-phosphoethanolamine (n-C18:1) + H+ + Octadecenoate (n-C18:1) | periplasm | - | - | -
Sulfite reductase | 5 H+ + 3 NADH + Sulfite → 3 H2O + Hydrogen sulfide + 3 NAD+ | cytosol | - | - | -